# Clic6
Organism: Mus musculus (translated from human by orthology)
Evidence: text mining, prediction, high-throughput screens or automatic expansion of pathway diagrams; not curated as such by hand
Identifier: Q8BHB9
Protein name: Chloride intracellular channel protein 6

Text-mined or predicted regulation:
Transcription factors without a cited paper, each regulates transcription of Clic6: Cebpa, Ctcf, Egr1, Ets1, Foxa1, Foxp1, Stat1, Tfap2c, Tp53 [PAZAR, DoRothEA confidence D]; Mbd2, Pcgf2, Prdm1, Prox1 [ReMap, DoRothEA confidence D]